Lipids in Mucilaginibacter gossypiicola Gh 48
Subsystem of EMBL GEMs Mucilaginibacter gossypiicola Gh 48, a genome-scale metabolic model of Mucilaginibacter gossypiicola Gh 48. It holds 6 reactions and 5 genes.
The model file names no subsystems; reactions are grouped by the subsystem or pathway that their identifiers have in BiGG, VMH, KEGG or MetaCyc, so a group may be only a fragment of its pathway.

1. Acetyl CoA C acyltransferase  decanoyl CoA (ACACT5r_1), EC 2.3.1.16
   Acetyl-CoA + Decanoyl CoA <-> 3-Oxododecanoyl-CoA + CoA  (cytosol)
   Genes: WP_091214681.1

2. Acetyl CoA C acyltransferase  dodecanoyl CoA (ACACT6r_1)
   Acetyl-CoA + Dodecanoyl CoA n C120CoA <-> 3-Oxotetradecanoyl-CoA + CoA  (cytosol)
   Genes: WP_091214681.1

3. Acyl CoA dehydrogenase  2 methylbutnoyl CoA (ACOAD20), EC 1.3.99.2
   O2 + 2 2-Methylbutanoyl-CoA -> 2 H2O + 2 Trans-2-Methylbut-2-enoyl-CoA  (cytosol)
   Genes: WP_091213821.1 or WP_091214660.1

4. Acyl CoA dehydrogenase  decanoyl CoA (ACOAD4_1), EC 1.1.1, 1.3.99.3
   NAD+ + Decanoyl CoA <-> Trans-Dec-2-enoyl-CoA + H+ + NADH  (cytosol)
   Genes: WP_091209722.1 or WP_091213821.1

5. Acyl CoA dehydrogenase  dodecanoyl CoA (ACOAD5_1)
   NAD+ + Dodecanoyl CoA n C120CoA <-> H+ + NADH + Trans Dodec 2 enoyl CoA  (cytosol)
   Genes: WP_091209722.1 or WP_091213821.1

6. 3 hydroxyacyl CoA dehydrogenase (HACOADr)
   NAD+ + 3-Hydroxy-2-methylpropanoate -> H+ + NADH + S Methylmalonate semialdehyde  (cytosol)
   Genes: WP_091214678.1

Genes: WP_091214681.1, WP_091213821.1, WP_091214660.1, WP_091209722.1, WP_091214678.1